FMN biosynthesis in Prauserella marina

Class: Cofactor biosynthesis. Proteins placed by automatic annotation (unreviewed entries).

Sub-pathway: FMN from riboflavin (ATP route)
Step 1 of 1: riboflavin kinase (EC 2.7.1.26); FAD synthase (EC 2.7.7.2). Genes: SAMN05421630_101444 (A0A222VN35)
  riboflavin + ATP = FMN + ADP + H(+) [RHEA:14357]
  FMN + ATP + H(+) = FAD + diphosphate [RHEA:17237]
